# Cell cycle organisation > organelle division > plastid division > peptidoglycan system > GlcNAc:UDP-N-acetylmuramic acid pentapeptide-PP-undecaprenol formation > enzyme MraY

Organism: Medicago truncatula
Source: MapMan bin assignment (PLAZA 5.0)

Genes assigned to this bin (1):
- Medtr2g019630

Identifier: 13.6.1.8.3.1
Parent bin: Cell cycle organisation > organelle division > plastid division > peptidoglycan system > GlcNAc:UDP-N-acetylmuramic acid pentapeptide-PP-undecaprenol formation
